A KEGG organism pathway
Organism: Aeromonas sp. 2692-1 (Prokaryotes > Bacteria > other Gammaproteobacteria > Aeromonas)
Projected from a reference pathway through KEGG orthologs, so not all of it need apply to this organism.

[Interactions and regulation (reference wiring, genes placed by orthology)]
  ptsI activates E5E97_20790 [ptsH] by phosphorylation.
  E5E97_20790 [ptsH] activates the complex of E5E97_20800 [crr] + ptsG, E5E97_12730 [nagE]/E5E97_22695 [nagE], the complex of malX + E5E97_20800 [crr], E5E97_20470 [scrA], E5E97_20800 [crr], the complex of treB + E5E97_20800 [crr], the complex of murP + E5E97_20800 [crr], E5E97_07015 [mtlA], the complex of E5E97_15755 [manY] + E5E97_15745 [manXa], the complex of agaV + E5E97_08610 [agaE] + E5E97_08615 [agaW] + E5E97_08605 [agaF], E5E97_08605 [agaF] and the complex of E5E97_05050 [ulaA] + E5E97_05060 [ulaC] + E5E97_05055 [ulaB] by phosphorylation.
  The complex of E5E97_20800 [crr] + ptsG is linked to D-Glucose 6-phosphate (relation type not given).
  The complex of E5E97_15755 [manY] + E5E97_15745 [manXa] is linked to D-Mannose 6-phosphate (relation type not given).
  E5E97_12730 [nagE]/E5E97_22695 [nagE] is linked to N-Acetyl-D-glucosamine 6-phosphate (relation type not given).
  The complex of malX + E5E97_20800 [crr] is linked to Maltose 6'-phosphate/D-Glucose 6-phosphate (relation type not given).
  E5E97_20470 [scrA] is linked to Sucrose 6-phosphate (relation type not given).
  E5E97_20800 [crr] is linked to Arbutin 6-phosphate/Salicin 6-phosphate/6-Phospho-beta-D-glucosyl-(1,4)-D-glucose (relation type not given).
  E5E97_08605 [agaF] is linked to D-Galactosamine 6-phosphate (relation type not given).
  The complex of agaV + E5E97_08610 [agaE] + E5E97_08615 [agaW] + E5E97_08605 [agaF] is linked to N-Acetyl-D-galactosamine 6-phosphate (relation type not given).
  The complex of murP + E5E97_20800 [crr] is linked to N-Acetylmuramic acid 6-phosphate (relation type not given).
  The complex of treB + E5E97_20800 [crr] is linked to alpha,alpha'-Trehalose 6-phosphate (relation type not given).
  E5E97_07015 [mtlA] is linked to D-Mannitol 1-phosphate (relation type not given).
  The complex of E5E97_05050 [ulaA] + E5E97_05060 [ulaC] + E5E97_05055 [ulaB] is linked to L-Ascorbate 6-phosphate (relation type not given).
  ptsI activates E5E97_15715 [fruB]/E5E97_20790 [ptsH] by phosphorylation.
  E5E97_15715 [fruB]/E5E97_20790 [ptsH] activates fruA/E5E97_12035 [fruAb] by phosphorylation.
  D-Glucose is linked to the complex of E5E97_20800 [crr] + ptsG (relation type not given).
  D-Mannose is linked to the complex of E5E97_15755 [manY] + E5E97_15745 [manXa] (relation type not given).
  pfkB is linked to beta-D-Fructose 1,6-bisphosphate (relation type not given).
  N-Acetyl-D-glucosamine is linked to E5E97_12730 [nagE]/E5E97_22695 [nagE] (relation type not given).
  Maltose/D-Glucose is linked to the complex of malX + E5E97_20800 [crr] (relation type not given).
  ptsP activates npr by phosphorylation.
  npr activates ptsN/E5E97_12030 [ptsN] by phosphorylation.
  Sucrose is linked to E5E97_20470 [scrA] (relation type not given).
  Arbutin/Salicin/Cellobiose is linked to E5E97_20800 [crr] (relation type not given).
  N-Acetyl-D-galactosamine is linked to the complex of agaV + E5E97_08610 [agaE] + E5E97_08615 [agaW] + E5E97_08605 [agaF] (relation type not given).
  D-Galactosamine is linked to E5E97_08605 [agaF] (relation type not given).
  Nitrogen is linked to ptsN/E5E97_12030 [ptsN] (relation type not given).
  alpha,alpha-Trehalose is linked to the complex of treB + E5E97_20800 [crr] (relation type not given).
  N-Acetylmuramate is linked to the complex of murP + E5E97_20800 [crr] (relation type not given).
  Mannitol is linked to E5E97_07015 [mtlA] (relation type not given).
  Ascorbate is linked to the complex of E5E97_05050 [ulaA] + E5E97_05060 [ulaC] + E5E97_05055 [ulaB] (relation type not given).

[Genes]
  ptsI (E5E97_20795): phosphoenolpyruvate-protein phosphotransferase PtsI [K08483; EC 2.7.3.9]
  E5E97_20790: HPr family phosphocarrier protein [K02784]
  E5E97_20800: PTS glucose transporter subunit IIA [K02777; EC 2.7.1.-]
  ptsG (E5E97_10475): PTS glucose transporter subunit IIBC [K02779; EC 2.7.1.199]
  E5E97_12730: PTS glucose transporter subunit IIBC [K02804; EC 2.7.1.193]
  E5E97_22695: PTS N-acetylglucosamine transporter subunit IIBC [K02804; EC 2.7.1.193]
  malX (E5E97_12080): PTS maltose transporter subunit IICB [K02791; EC 2.7.1.199, 2.7.1.208]
  E5E97_20470: PTS sucrose transporter subunit IIBC [K02810; EC 2.7.1.211]
  E5E97_04745: PTS alpha-glucoside transporter subunit IIBC [K02750; EC 2.7.1.208, 2.7.1.-]
  treB (E5E97_01855): PTS trehalose transporter subunit IIBC [K02819; EC 2.7.1.201]
  murP (E5E97_06325): PTS N-acetylmuramic acid transporter subunit IIBC [K11192; EC 2.7.1.192]
  E5E97_07015: PTS mannitol transporter subunit IICBA [K02800; EC 2.7.1.197]
  E5E97_15745: PTS fructose transporter subunit IIA [K02793; EC 2.7.1.191]
  E5E97_15755: PTS sugar transporter subunit IIC [K02795]
  E5E97_08605: PTS sugar transporter subunit IIA [K02744; EC 2.7.1.-]
  agaV (E5E97_08620): PTS N-acetylgalactosamine transporter subunit IIB [K02745; EC 2.7.1.-]
  E5E97_08615: PTS mannose/fructose/sorbose/N-acetylgalactosamine transporter subunit IIC [K02746]
  E5E97_08610: PTS mannose/fructose/sorbose transporter family subunit IID [K02747]
  E5E97_05060: PTS sugar transporter subunit IIA [K02821; EC 2.7.1.194]
  E5E97_05055: PTS sugar transporter subunit IIB [K02822; EC 2.7.1.194]
  E5E97_05050: PTS ascorbate transporter subunit IIC [K03475]
  E5E97_15715: fused PTS fructose transporter subunit IIA/HPr protein [K11183; EC 2.7.1.202]
  fruA (E5E97_15725): PTS fructose transporter subunit IIBC [K02770; EC 2.7.1.202]
  E5E97_12035: PTS fructose transporter subunit IIB [K02769; EC 2.7.1.202]
  pfkB (E5E97_15720): 1-phosphofructokinase [K00882; EC 2.7.1.56]
  ptsP (E5E97_07655): phosphoenolpyruvate--protein phosphotransferase [K08484; EC 2.7.3.9]
  npr (E5E97_02345): PTS phosphocarrier protein NPr [K08485]
  ptsN (E5E97_02355): PTS IIA-like nitrogen regulatory protein PtsN [K02806; EC 2.7.1.-]
  E5E97_12030: PTS sugar transporter subunit IIA [K02806; EC 2.7.1.-]

The pathway described above: Phosphotransferase system (PTS) - Aeromonas sp. 2692-1
KEGG pathway aej02060
Class: Environmental Information Processing > Membrane transport
